Pathway: Riboflavin metabolism - Gloeomargaritales cyanobacterium VI4D9
KEGG pathway gcy00740
Organism: Gloeomargaritales cyanobacterium VI4D9 (Prokaryotes > Bacteria > Cyanobacteriota > unclassified Gloeomargaritales)
Projected from a reference pathway through KEGG orthologs, so not all of it need apply to this organism.
Only part of this genome's gene assignments is listed here.
Class: Metabolism > Metabolism of cofactors and vitamins

[Reactions]
GTP => 2,5-Diamino-6-(5-phospho-D-ribosylamino)pyrimidin-4(3H)-one. GTP + 4 H2O <=> Formate + 2,5-Diamino-6-(5-phospho-D-ribosylamino)pyrimidin-4(3H)-one + 2 Orthophosphate (R00425, EC 3.5.4.25). Catalysed by 3,4-dihydroxy 2-butanone 4-phosphate synthase / GTP cyclohydrolase II: ribBA (LQF76_06880).
2,5-Diamino-6-(5-phospho-D-ribosylamino)pyrimidin-4(3H)-one => 5-Amino-6-(5'-phosphoribosylamino)uracil. 2,5-Diamino-6-(5-phospho-D-ribosylamino)pyrimidin-4(3H)-one + H2O <=> 5-Amino-6-(5'-phosphoribosylamino)uracil + Ammonia (R03459, EC 3.5.4.26). Catalysed by diaminohydroxyphosphoribosylaminopyrimidine deaminase / 5-amino-6-(5-phosphoribosylamino)uracil reductase: ribD (LQF76_01950).
5-Amino-6-(5'-phosphoribosylamino)uracil => 5-Amino-6-(5'-phospho-D-ribitylamino)uracil. 5-Amino-6-(5'-phospho-D-ribitylamino)uracil + NADP+ <=> 5-Amino-6-(5'-phosphoribosylamino)uracil + NADPH + H+ (R03458, EC 1.1.1.193). Catalysed by diaminohydroxyphosphoribosylaminopyrimidine deaminase / 5-amino-6-(5-phosphoribosylamino)uracil reductase: ribD.
D-Ribulose 5-phosphate => L-3,4-Dihydroxybutan-2-one 4-phosphate. D-Ribulose 5-phosphate <=> L-3,4-Dihydroxybutan-2-one 4-phosphate + Formate (R07281, EC 4.1.99.12). Catalysed by 3,4-dihydroxy 2-butanone 4-phosphate synthase / GTP cyclohydrolase II: ribBA.
6,7-Dimethyl-8-(D-ribityl)lumazine => Riboflavin. 2 6,7-Dimethyl-8-(D-ribityl)lumazine <=> Riboflavin + 5-Amino-6-(1-D-ribitylamino)uracil (R00066, EC 2.5.1.9). Catalysed by riboflavin synthase: LQF76_13595.
Riboflavin => FMN. ATP + Riboflavin <=> ADP + FMN (R00549, EC 2.7.1.26). Catalysed by riboflavin kinase / FMN adenylyltransferase: LQF76_09005.
FMN => FAD. ATP + FMN <=> Diphosphate + FAD (R00161, EC 2.7.7.2). Catalysed by riboflavin kinase / FMN adenylyltransferase: LQF76_09005.
Dimethylallyl phosphate + Reduced FMN => Prenylated FMNH2. Dimethylallyl phosphate + Reduced FMN <=> Prenylated FMNH2 + Orthophosphate (R11225, EC 2.5.1.129). Catalysed by flavin prenyltransferase: LQF76_10535.
Dimethylallyl diphosphate => Dimethylallyl phosphate. Dimethylallyl diphosphate + H2O <=> Dimethylallyl phosphate + Orthophosphate (R12896, EC 3.6.1.-). Catalysed by ADP-ribose diphosphatase: LQF76_07690.
